MapMan bin: Cell cycle organisation > organelle division > plastid division
Species: Zea mays
Database: MapMan bin assignment (PLAZA 5.0)
Identifier: 13.6.1
Parent bin: Cell cycle organisation > organelle division
Child terms with annotated genes: Cell cycle organisation > organelle division > plastid division > FtsZ prokaryotic-tubulin filaments (3); Cell cycle organisation > organelle division > plastid division > FtsZ ring placement (7); Cell cycle organisation > organelle division > plastid division > dynamin-like protein (ARC5) (1); Cell cycle organisation > organelle division > plastid division > ARC5-recruitment factor (PDV) (5); Cell cycle organisation > organelle division > plastid division > regulatory protein (GC1/SulA) (1); Cell cycle organisation > organelle division > plastid division > plastid-nucleoid partitioning factor (YLMG1) (1); Cell cycle organisation > organelle division > plastid division > thylakoid integrity regulatory factor (FZL) (1); Cell cycle organisation > organelle division > plastid division > peptidoglycan system (3)

Cell cycle organisation > organelle division > plastid division > FtsZ prokaryotic-tubulin filaments (3):
LOC100283321, LOC103635604, LOC103642217

Cell cycle organisation > organelle division > plastid division > FtsZ ring placement (7):
LOC100281725, LOC103643007, LOC100381681, LOC100277044, LOC541645, LOC100194122, LOC100276228

Cell cycle organisation > organelle division > plastid division > dynamin-like protein (ARC5) (1):
LOC100383294

Cell cycle organisation > organelle division > plastid division > ARC5-recruitment factor (PDV) (5):
- LOC100276107 (Plastid division protein PDV1)
- LOC118477082 (plastid division protein PDV1-like)
- LOC100216877 (Plastid division protein PDV2)
- LOC100501078 (Plastid division protein PDV1)
- Zm00001eb203870

Cell cycle organisation > organelle division > plastid division > regulatory protein (GC1/SulA) (1):
LOC100383043

Cell cycle organisation > organelle division > plastid division > plastid-nucleoid partitioning factor (YLMG1) (1):
LOC103632033

Cell cycle organisation > organelle division > plastid division > thylakoid integrity regulatory factor (FZL) (1):
- LOC103630315 (probable transmembrane GTPase FZO-like, chloroplastic)

Cell cycle organisation > organelle division > plastid division > peptidoglycan system (3):
- MURE (UDP-N-acetylmuramoyl-L-alanyl-D-glutamate--2,6-diaminopimelate ligase MurE homolog, chloroplastic)
- LOC100383342 (D-alanine--D-alanine ligase family)
- LOC100283509 (glycosyltransferase family 28 C-terminal domain containing protein)
